Organism: Lolium perenne

Inferred computationally, by protein orthology, from the curated rice pathway; names of forms and residue numbers follow that pathway's proteins.

Steps (the source gives no order):

1. Localization of SPL13
Reaction: LOC127333377 [cytosol] → LOC127333377 [nucleoplasm]

2. Localization of SPL14
Reaction: LOC127316845 [cytosol] → LOC127316845 [nucleoplasm]

3. Localization of SPL16
Reaction: LOC127316606 [cytosol] → LOC127316606 [nucleoplasm]

4. Localization of GRF6
Reaction: KYUSg_chr4.11420 [cytosol] → KYUSg_chr4.11420 [nucleoplasm]

Genes (sub-pathways included) (82): KYUSg_chr1.17840, KYUSg_chr1.26004, KYUSg_chr1.39852, KYUSg_chr2.34332, KYUSg_chr2.52074, KYUSg_chr2.55449, KYUSg_chr3.11427, KYUSg_chr3.14314, KYUSg_chr3.17597, KYUSg_chr3.19805, KYUSg_chr3.24960, KYUSg_chr3.26557, KYUSg_chr3.26871, KYUSg_chr3.42381, KYUSg_chr4.11420, KYUSg_chr4.17657, KYUSg_chr4.20885, KYUSg_chr4.29752, KYUSg_chr4.30461, KYUSg_chr4.34383, KYUSg_chr4.42445, KYUSg_chr4.48456, KYUSg_chr4.49692, KYUSg_chr4.6094, KYUSg_chr4.7925, KYUSg_chr5.19779, KYUSg_chr5.21091, KYUSg_chr5.3717, KYUSg_chr5.9234, KYUSg_chr6.10277, KYUSg_chr6.1887, KYUSg_chr6.23697, KYUSg_chr6.6135, KYUSg_chr7.12103, KYUSg_chr7.14961, KYUSg_chr7.17773, KYUSg_chr7.39647, KYUSg_chr7.5853, KYUSg_chr7.8201, KYUSg_scaffold_3611.262, LOC127292925, LOC127293196, LOC127294789, LOC127295444, LOC127296736, LOC127297187, LOC127298553, LOC127299071, LOC127300395, LOC127301742, LOC127302626, LOC127305659, LOC127306095, LOC127306149, LOC127307611, LOC127308681, LOC127309205, LOC127311702, LOC127314327, LOC127314733, LOC127314827, LOC127316606, LOC127316845, LOC127317535, LOC127317845, LOC127321244, LOC127323875, LOC127326573, LOC127327175, LOC127330837, LOC127332901, LOC127333377, LOC127334957, LOC127335142, LOC127336807, LOC127341526, LOC127343024, LOC127343429, LOC127343902, LOC127344153, LOC127347487, LOC127348375

These steps make up the pathway: Regulation of seed size
Plant Reactome R-LPR-9035605

Part of: Seed development
Child pathways:
- Brassinosteroid signaling
- Auxin signalling